One subsystem of Gut microbiome atlas model msp_0776, a genome-scale metabolic model of unclassified Clostridiales Family XIII. Incertae Sedis (metagenomic species pangenome msp_0776): 5 reactions.
The model file names no subsystems; reactions are grouped by the subsystem or pathway that their identifiers have in BiGG, VMH, KEGG or MetaCyc, so a group may be only a fragment of its pathway.

1. Pyridoxamine:pyruvate aminotransferase, EC 2.6.1.30
   Pyruvate + PM <=> L-Alanine + Pyridoxal  (cytosol)

2. ATP:pyridoxal 5'-phosphotransferase, EC 2.7.1.35
   ATP + Pyridoxal => ADP + Pyridoxal phosphate  (cytosol)

3. Pyridoxine:NADP+ 4-oxidoreductase, EC 1.1.1.65
   NADPH + H+ + Pyridoxal => NADP + Pyridoxol  (cytosol)

4. O-Phospho-4-hydroxy-L-threonine:2-oxoglutarate aminotransferase, EC 2.6.1.52
   2-Oxoglutarate + 4-(Phosphonooxy)-threonine <=> L-Glutamate + 2-Oxo-3-hydroxy-4-phosphobutanoate  (cytosol)

5. O-Phospho-4-hydroxy-L-threonine phospho-lyase (adding water), EC 4.2.3.1
   H2O + 4-(Phosphonooxy)-threonine => Phosphate + H+ + 4-Hydroxy-L-threonine  (cytosol)

Subsystem: Vitamin B6 metabolism